Organism: Novilysobacter ciconiae. Proteins placed by automatic annotation (unreviewed entries).

Sub-pathway: protein N(6)-(lipoyl)lysine from octanoyl-[acyl-carrier-protein]
Step 1 of 2: lipoyl(octanoyl) transferase (EC 2.3.1.181). Genes: lipB (INQ41_12030, A0A7S6UFI6)
  octanoyl-[ACP] + L-lysyl-[protein] = N(6)-octanoyl-L-lysyl-[protein] + holo-[ACP] + H(+) [RHEA:17665]
Step 2 of 2: lipoyl synthase (EC 2.8.1.8). Genes: lipA (INQ41_12025, A0A7S6UFK1)
  [[Fe-S] cluster scaffold protein carrying a second [4Fe-4S](2+) cluster] + N(6)-octanoyl-L-lysyl-[protein] + 2 oxidized [2Fe-2S]-[ferredoxin] + 2 S-adenosyl-L-methionine + 4 H(+) = [[Fe-S] cluster scaffold protein] + N(6)-[(R)-dihydrolipoyl]-L-lysyl-[protein] + 4 Fe(3+) + 2 hydrogen sulfide + 2 5'-deoxyadenosine + 2 L-methionine + 2 reduced [2Fe-2S]-[ferredoxin] [RHEA:16585]

Pathway: protein lipoylation via endogenous pathway (protein modification) in Novilysobacter ciconiae.
